Siroheme biosynthesis in Paraburkholderia fungorum

Class: Porphyrin-containing compound metabolism. Proteins placed by automatic annotation (unreviewed entries).

Other members. Genes: SAMN05443245_0992 (A0A1H1A3F6), SAMN05443245_1854 (A0A1H1BWK0), SAMN05443245_4254 (A0A1H1HSL2)
